AGORA2 Ureibacillus thermosphaericus str Thermo BF: NAD metabolism
Organism: Ureibacillus thermosphaericus str Thermo BF
15 reactions and 14 genes.

- L-aspartate + H2O + O2 -> Hydrogen peroxide + Ammonium + Oxaloacetate in the cytosol. L-aspartate oxidase (EC 1.4.3.16), encoded by g.24961.CDS.702. MetaNetX MNXR81763.
- L-aspartate + O2 -> Hydrogen peroxide + H+ + Iminoaspartate in the cytosol. L-aspartate oxidase (EC 1.4.3.16), encoded by 1160707.3.412.peg. MetaNetX MNXR81767.
- Dihydroxyacetone phosphate + Iminoaspartate -> 2 H2O + phosphate + quinolinate(2-) in the cytosol. quinolinate synthase (EC 4.1.99.-), encoded by 1160707.3.410.peg. MetaNetX MNXR84092.
- 2 H+ + 5-Phospho-alpha-D-ribose 1-diphosphate + quinolinate(2-) -> CO2 + Nicotinate D-ribonucleotide + Diphosphate in the cytosol. Nicotinate-Nucleotide Diphosphorylase (Carboxylating) (EC 2.4.2.19), encoded by 1160707.3.411.peg. Rhea 12736; KEGG R03348; MetaNetX MNXR101980.
- ATP + H+ + Nicotinate D-ribonucleotide -> Deamino-NAD+ + Diphosphate in the cytosol. Nicotinate-Nucleotide Adenylyltransferase (EC 2.7.7.1, 2.7.7.18), encoded by 1160707.3.1765_4.peg. Rhea 22863; KEGG R03005; MetaNetX MNXR101978.
- ATP + Deamino-NAD+ + Ammonium -> AMP + H+ + NAD+ + Diphosphate in the cytosol. NAD synthase (nh3) (EC 6.3.1.5, 6.3.5.1), encoded by 1160707.3.2114.peg. Rhea 21191; KEGG R00189; MetaNetX MNXR101897.
- 5,6-Dimethylbenzimidazole + Nicotinate D-ribonucleotide -> N1-(5-Phospho-alpha-D-ribosyl)-5,6-dimethylbenzimidazole + H+ + Nicotinate in the cytosol. Nicotinate-nucleotide dimethylbenzimidazole phosphoribosyltransferase (EC 2.4.2.21), encoded by g.24961.CDS.2699. MetaNetX MNXR3837.
- H+ + Nicotinate + 5-Phospho-alpha-D-ribose 1-diphosphate -> Nicotinate D-ribonucleotide + Diphosphate in the cytosol. NAPRTase (EC 2.4.2.11), encoded by g.24961.CDS.2738. MetaNetX MNXR101910.
- H+ + Nicotinate + alpha-D-Ribose 1-phosphate <-> Nicotinate D-ribonucleoside + phosphate in the cytosol. nucleotide phosphatase (EC 2.4.2.1), encoded by g.24961.CDS.2133. MetaNetX MNXR3856.
- L-aspartate + FMN -> Reduced FMN + H+ + Iminoaspartate in the cytosol. L-aspartate oxidase (EC 1.4.3.16), encoded by 1160707.3.peg.412.
- ATP + NAD+ -> ADP + H+ + NADP+ in the cytosol. NAD Kinase (EC 2.7.1.23), encoded by g.24961.CDS.1287. Rhea 18632; KEGG R00104; MetaNetX MNXR101882.
- dTTP + NAD+ -> dTDP + H+ + NADP+ in the cytosol. NAD kinase (dTTP) (EC 2.7.1.23), encoded by g.24961.CDS.1287. MetaNetX MNXR94325.
- ATP + H+ + NMN -> NAD+ + Diphosphate in the cytosol. nicotinamide-nucleotide adenylyltransferase (EC 2.7.7.1, 2.7.7.18), encoded by g.24961.CDS.1408. Rhea 21363; KEGG R00137; MetaNetX MNXR95841.
- ADP + H+ + NMN -> ATP + N-Ribosylnicotinamide in the cytosol. NMN phosphatase (EC 3.1.3.2), encoded by g.24961.CDS.1288 or g.24961.CDS.400. MetaNetX MNXR4644.
- phosphate + N-Ribosylnicotinamide <-> H+ + Nicotinamide + alpha-D-Ribose 1-phosphate in the cytosol. Purine-Nucleoside Phosphorylase (EC 2.4.2.-, 2.4.2.1), encoded by g.24961.CDS.2133. KEGG R02294; MetaNetX MNXR103048.